Organism: Erigeron canadensis
Source: MapMan bin assignment (PLAZA 5.0)

Genes assigned to this bin (2):
- ECA240G2987
- ECA234G3378

MapMan bin: Cell cycle organisation > DNA replication > preinitiation > MCM replicative DNA helicase complex > associated component BICE1
Identifier: 13.2.1.2.8
Parent bin: Cell cycle organisation > DNA replication > preinitiation > MCM replicative DNA helicase complex
